A KEGG organism pathway
Organism: Levilactobacillus zymae (Prokaryotes > Bacteria > Bacilli > Levilactobacillus)
The steps and any description are KEGG's general ones. This genome's genes are matched to them by orthology.

Reaction sequence 1:
1. D-Fructose 6-phosphate => D-Glucosamine 6-phosphate. L-Glutamine + D-Fructose 6-phosphate <=> L-Glutamate + D-Glucosamine 6-phosphate (R00768, EC 2.6.1.16). Catalysed by glutamine---fructose-6-phosphate transaminase (isomerizing): LZ3411_0735.
2. D-Glucosamine 6-phosphate <=> alpha-D-Glucosamine 1-phosphate. alpha-D-Glucosamine 1-phosphate <=> D-Glucosamine 6-phosphate (R02060, EC 5.4.2.10). Catalysed by phosphoglucosamine mutase: LZ3411_0734.
3. alpha-D-Glucosamine 1-phosphate => N-Acetyl-alpha-D-glucosamine 1-phosphate. Acetyl-CoA + alpha-D-Glucosamine 1-phosphate <=> CoA + N-Acetyl-alpha-D-glucosamine 1-phosphate (R05332, EC 2.3.1.157). Catalysed by bifunctional UDP-N-acetylglucosamine pyrophosphorylase / glucosamine-1-phosphate N-acetyltransferase: LZ3411_0491.
4. N-Acetyl-alpha-D-glucosamine 1-phosphate => UDP-N-acetyl-alpha-D-glucosamine. UTP + N-Acetyl-alpha-D-glucosamine 1-phosphate <=> Diphosphate + UDP-N-acetyl-alpha-D-glucosamine (R00416, EC 2.7.7.23). Catalysed by bifunctional UDP-N-acetylglucosamine pyrophosphorylase / glucosamine-1-phosphate N-acetyltransferase: LZ3411_0491.
5. UDP-N-acetyl-alpha-D-glucosamine => UDP-N-acetyl-3-(1-carboxyvinyl)-D-glucosamine. Phosphoenolpyruvate + UDP-N-acetyl-alpha-D-glucosamine <=> UDP-N-acetyl-3-(1-carboxyvinyl)-D-glucosamine + Orthophosphate (R00660, EC 2.5.1.7). Catalysed by UDP-N-acetylglucosamine 1-carboxyvinyltransferase: LZ3411_0505, LZ3411_1627.
6. UDP-N-acetyl-3-(1-carboxyvinyl)-D-glucosamine => UDP-N-acetylmuramate. UDP-N-acetylmuramate + NAD+ <=> UDP-N-acetyl-3-(1-carboxyvinyl)-D-glucosamine + NADH + H+ (R03191, EC 1.3.1.98). Catalysed by UDP-N-acetylmuramate dehydrogenase: LZ3411_0729. Alternatively: UDP-N-acetylmuramate + NADP+ <=> UDP-N-acetyl-3-(1-carboxyvinyl)-D-glucosamine + NADPH + H+ (R03192, EC 1.3.1.98). Catalysed by UDP-N-acetylmuramate dehydrogenase: LZ3411_0729.

Reaction sequence 2:
1. alpha-D-Glucose => alpha-D-Glucose 6-phosphate. ATP + alpha-D-Glucose <=> ADP + alpha-D-Glucose 6-phosphate (R01786, EC 2.7.1.2). Catalysed by glucokinase: LZ3411_1436.
2. alpha-D-Glucose 6-phosphate <=> D-Glucose 1-phosphate. D-Glucose 1-phosphate <=> alpha-D-Glucose 6-phosphate (R00959, EC 5.4.2.2). Catalysed by phosphoglucomutase: LZ3411_1925.
3. D-Glucose 1-phosphate <=> UDP-glucose. UTP + D-Glucose 1-phosphate <=> Diphosphate + UDP-glucose (R00289, EC 2.7.7.9). Catalysed by UTP--glucose-1-phosphate uridylyltransferase: LZ3411_0692.

Reaction sequence 3:
1. alpha-D-Galactose => alpha-D-Galactose 1-phosphate. ATP + alpha-D-Galactose <=> ADP + alpha-D-Galactose 1-phosphate (R01092, EC 2.7.1.6). Catalysed by galactokinase: LZ3411_1918.
2. alpha-D-Galactose 1-phosphate <=> UDP-alpha-D-galactose. UDP-glucose + alpha-D-Galactose 1-phosphate <=> D-Glucose 1-phosphate + UDP-alpha-D-galactose (R00955, EC 2.7.7.12). Catalysed by UDPglucose--hexose-1-phosphate uridylyltransferase: LZ3411_1916.

Further reactions:
* UDP-glucose <=> UDP-alpha-D-galactose (R00291, EC 5.1.3.2). Catalysed by UDP-glucose 4-epimerase: LZ3411_1917.
* D-Glucosamine 6-phosphate => D-Fructose 6-phosphate. D-Glucosamine 6-phosphate + H2O <=> D-Fructose 6-phosphate + Ammonia (R00765, EC 3.5.99.6). Catalysed by glucosamine-6-phosphate deaminase: LZ3411_0739.
* UDP-N-acetyl-alpha-D-glucosamine <=> UDP-N-acetyl-D-mannosamine (R00420, EC 5.1.3.14). Catalysed by UDP-N-acetylglucosamine 2-epimerase (non-hydrolysing): LZ3411_0848.
* N-Acetyl-D-glucosamine 6-phosphate => D-Glucosamine 6-phosphate. N-Acetyl-D-glucosamine 6-phosphate + H2O <=> D-Glucosamine 6-phosphate + Acetate (R02059, EC 3.5.1.25). Catalysed by N-acetylglucosamine-6-phosphate deacetylase: LZ3411_0571.
* Chitobiose => N-Acetyl-D-glucosamine. Chitobiose + H2O <=> 2 N-Acetyl-D-glucosamine (R00022, EC 3.2.1.52). Catalysed by hexosaminidase: LZ3411_0120.
* N-Acetylmuramic acid 6-phosphate <=> N-Acetyl-D-glucosamine 6-phosphate. (R)-Lactate + N-Acetyl-D-glucosamine 6-phosphate <=> N-Acetylmuramic acid 6-phosphate + H2O (R08555, EC 4.2.1.126). Catalysed by N-acetylmuramic acid 6-phosphate etherase: LZ3411_0989.
* alpha-D-Glucose 6-phosphate <=> beta-D-Fructose 6-phosphate (R02740, EC 5.3.1.9). Catalysed by glucose-6-phosphate isomerase: LZ3411_0778.
* alpha-D-Glucose 6-phosphate <=> D-Fructose 6-phosphate (R13199, EC 5.3.1.9). Catalysed by glucose-6-phosphate isomerase: LZ3411_0778.
* 1,4-beta-D-Xylan => D-Xylose. D-Xylose + 1,4-beta-D-Xylan <=> 1,4-beta-D-Xylan + H2O (R01433, EC 3.2.1.37). Catalysed by xylan 1,4-beta-xylosidase: LZ3411_2298.
* D-Mannose => D-Mannose 6-phosphate. Protein N(pi)-phospho-L-histidine + D-Mannose <=> Protein histidine + D-Mannose 6-phosphate (R02630, EC 2.7.1.191). Catalysed by mannose PTS system EIIA component: LZ3411_0581; mannose PTS system EIIAB component: LZ3411_0582; mannose PTS system EIIC component: LZ3411_0583; mannose PTS system EIID component: LZ3411_0584.
* D-Fructose => D-Fructose 6-phosphate. ATP + D-Fructose <=> ADP + D-Fructose 6-phosphate (R00760, EC 2.7.1.4). Catalysed by fructokinase: LZ3411_2461.

Name of this pathway: Amino sugar and nucleotide sugar metabolism - Levilactobacillus zymae
KEGG pathway lzy00520
Class: Metabolism > Glycan biosynthesis and metabolism

Modules complete in this genome:
* UDP-Glc biosynthesis, Glc => UDP-Glc (M00549)
* UDP-Gal biosynthesis, Gal => UDP-Gal (M00554)
* UDP-GlcNAc biosynthesis, prokaryotes, Fru-6P => UDP-GlcNAc (M00909)
* UDP-MurNAc biosynthesis, Fru-6P => UDP-MurNAc (M00995)
